Polypeptide chain elongation in Streptomyces paradoxus

Class: Protein biosynthesis. Proteins placed by automatic annotation (unreviewed entries).

Other members. Genes: efp (HNR57_004231, A0A7W9TCR0)
